IMP biosynthesis via salvage pathway in Hemiprocne comata

Class: Purine metabolism. Proteins placed by automatic annotation (unreviewed entries).

Sub-pathway: IMP from hypoxanthine
Step 1 of 1: hypoxanthine phosphoribosyltransferase (EC 2.4.2.8). Genes: Prtfdc1 (HEMCOM_R11858, A0A7K9DNH7)
  IMP + diphosphate = hypoxanthine + 5-phospho-alpha-D-ribose 1-diphosphate [RHEA:17973]
Step 1 of 1: hypoxanthine phosphoribosyltransferase (EC 2.4.2.8). Genes: Hprt1_0 (HEMCOM_R13918, A0A7K9D7F7)
  GMP + diphosphate = guanine + 5-phospho-alpha-D-ribose 1-diphosphate [RHEA:25424]
  IMP + diphosphate = hypoxanthine + 5-phospho-alpha-D-ribose 1-diphosphate [RHEA:17973]

Not placed at a step:
Other members. Genes: Ampd1 (HEMCOM_R01447, A0A7K9DEX8), Ampd3 (HEMCOM_R03164, A0A7K9DSM3)
